Protein homeostasis > ubiquitin-proteasome system > ubiquitin-fold protein deconjugation > RUB deconjugation > deneddylase activities > hydrolase (UCH1/2)
Schrenkiella parvula, MapMan bin assignment (PLAZA 5.0)

Identifier: 19.2.3.3.2.1
Parent bin: Protein homeostasis > ubiquitin-proteasome system > ubiquitin-fold protein deconjugation > RUB deconjugation > deneddylase activities

Genes assigned to this bin (2):
- Sp5g20610
- Sp6g27850
